Nitrate reduction (assimilation) in Nocardioides scoriae

Class: Nitrogen metabolism. Proteins placed by automatic annotation (unreviewed entries).

Member: assimilatory sulfite reductase (ferredoxin) (EC 1.8.7.1). Genes: SAMN04488570_3417 (A0A1H1X9B9)
  hydrogen sulfide + 6 oxidized [2Fe-2S]-[ferredoxin] + 3 H2O = sulfite + 6 reduced [2Fe-2S]-[ferredoxin] + 7 H(+) [RHEA:23132]
